Organism: Jannaschia pohangensis. Proteins placed by automatic annotation (unreviewed entries).

Sub-pathway: L-tryptophan from chorismate
Step 1 of 5: anthranilate synthase (EC 4.1.3.27). Genes: trpE (SAMN04488095_0749, A0A1I3HYL5)
  chorismate + L-glutamine = anthranilate + pyruvate + L-glutamate + H(+) [RHEA:21732]
Step 2 of 5: anthranilate phosphoribosyltransferase (EC 2.4.2.18). Genes: trpD (SAMN04488095_0243, A0A1I3GLZ3)
  N-(5-phospho-beta-D-ribosyl)anthranilate + diphosphate = 5-phospho-alpha-D-ribose 1-diphosphate + anthranilate [RHEA:11768]
Step 3 of 5: phosphoribosylanthranilate isomerase (EC 5.3.1.24). Genes: trpF (SAMN04488095_1389, A0A1I3JPL5)
  N-(5-phospho-beta-D-ribosyl)anthranilate = 1-(2-carboxyphenylamino)-1-deoxy-D-ribulose 5-phosphate [RHEA:21540]
Step 4 of 5: indole-3-glycerol-phosphate synthase (EC 4.1.1.48). Genes: trpC (SAMN04488095_0242, A0A1I3GLC0)
  1-(2-carboxyphenylamino)-1-deoxy-D-ribulose 5-phosphate + H(+) = (1S,2R)-1-C-(indol-3-yl)glycerol 3-phosphate + CO2 + H2O [RHEA:23476]
Step 5 of 5: tryptophan synthase (EC 4.2.1.20). Genes: trpB (SAMN04488095_1387, A0A1I3JPW1), trpA (SAMN04488095_1973, A0A1I3MVY6)
  (1S,2R)-1-C-(indol-3-yl)glycerol 3-phosphate + L-serine = D-glyceraldehyde 3-phosphate + L-tryptophan + H2O [RHEA:10532]

Pathway: L-tryptophan biosynthesis (amino-acid biosynthesis) in Jannaschia pohangensis.
